5-phospho-alpha-D-ribose 1-diphosphate biosynthesis in Exiguobacterium artemiae 255-15

Class: Metabolic intermediate biosynthesis. Proteins placed by automatic annotation (unreviewed entries).

Sub-pathway: 5-phospho-alpha-D-ribose 1-diphosphate from D-ribose 5-phosphate (route I)
Step 1 of 1: ribose-phosphate diphosphokinase (EC 2.7.6.1). Genes: prs (Exig_0042, B1YGP6)
  D-ribose 5-phosphate + ATP = 5-phospho-alpha-D-ribose 1-diphosphate + AMP + H(+) [RHEA:15609]
